One subsystem of AGORA2 Eubacterium sulci ATCC 35585, a genome-scale metabolic model of Eubacterium sulci ATCC 35585, version 2.01: 3 reactions and 4 genes.

reaction | equation | compartment | EC | gene rule | PMID
Glyoxylate Oxidase | glyoxylate + H2O + NAD+ -> 2 H+ + NADH + oxalate(2-) | cytosol | - | g.216330.CDS.1113 | -
Phosphoglycolate Phosphatase | 2-phosphonatoglycolate(3-) + H2O -> glycolate + phosphate | cytosol | 3.1.3.18 | g.216330.CDS.518 | -
L(+)-tartrate dehydratase | L-tartrate -> H2O + Oxaloacetate | cytosol | 4.2.1.32 | g.216330.CDS.747 or g.216330.CDS.443 | -

Genes: g.216330.CDS.1113, g.216330.CDS.518, g.216330.CDS.747, g.216330.CDS.443

Subsystem: Glyoxylate and dicarboxylate metabolism